ecModel_batch (Yeast-Species-GEMs, ec_Saccharomyces_cerevisiae_GEM): Reactions with no subsystem (part 13 of 22)
Organism: Saccharomyces cerevisiae S288C
4621 reactions and 1203 genes.

2568. draw_prot_P39714
   41.5815 prot_pool => prot_P39714  (cytoplasm)
   Genes: BDH1

2569. draw_prot_P39726
   18.7928 prot_pool => prot_P39726  (cytoplasm)
   Genes: GCV3

2570. draw_prot_P39730
   112.267 prot_pool => prot_P39730  (cytoplasm)
   Genes: FUN12

2571. draw_prot_P39954
   49.125 prot_pool => prot_P39954  (cytoplasm)
   Genes: SAH1

2572. draw_prot_P39965
   65.8796 prot_pool => prot_P39965  (cytoplasm)
   Genes: AIM10

2573. L-proline:tRNA(Pro) ligase (AMP-forming) (No1)
   ATP [mitochondrion] + L-proline [mitochondrion] + tRNA(Pro) [mitochondrion] + 4.9603e-05 prot_P39965 [cytoplasm] => AMP [mitochondrion] + diphosphate [mitochondrion] + Pro-tRNA(Pro) [mitochondrion]
   Genes: AIM10

2574. draw_prot_P39976
   55.2244 prot_pool => prot_P39976  (cytoplasm)
   Genes: DLD3

2575. draw_prot_P39979
   18.8141 prot_pool => prot_P39979  (cytoplasm)
   Genes: HPA3

2576. draw_prot_P39986
   135.267 prot_pool => prot_P39986  (cytoplasm)
   Genes: SPF1

2577. draw_prot_P39988
   35.5588 prot_pool => prot_P39988  (cytoplasm)
   Genes: BUD16

2578. draw_prot_P40009
   71.8513 prot_pool => prot_P40009  (cytoplasm)
   Genes: YND1

2579. draw_prot_P40011
   25.5631 prot_pool => prot_P40011  (cytoplasm)
   Genes: YER010C

2580. draw_prot_P40012
   59.7023 prot_pool => prot_P40012  (cytoplasm)
   Genes: HEM14

2581. draw_prot_P40015
   53.94 prot_pool => prot_P40015  (cytoplasm)
   Genes: ISC1

2582. draw_prot_P40017
   103.333 prot_pool => prot_P40017  (cytoplasm)
   Genes: YAT2

2583. draw_prot_P40029
   21.1406 prot_pool => prot_P40029  (cytoplasm)
   Genes: MXR1

2584. draw_prot_P40047
   56.6921 prot_pool => prot_P40047  (cytoplasm)
   Genes: ALD5

2585. draw_prot_P40054
   51.1927 prot_pool => prot_P40054  (cytoplasm)
   Genes: SER3

2586. draw_prot_P40086
   54.6579 prot_pool => prot_P40086  (cytoplasm)
   Genes: COX15

2587. draw_prot_P40099
   24.0586 prot_pool => prot_P40099  (cytoplasm)
   Genes: FAU1

2588. 5-formethyltetrahydrofolate cyclo-ligase (No1)
   5-formyltetrahydrofolic acid [mitochondrion] + ATP [mitochondrion] + 1.7042e-05 prot_P40099 [cytoplasm] => 5,10-methenyl-THF [mitochondrion] + ADP [mitochondrion] + phosphate [mitochondrion]
   Genes: FAU1

2589. 5-formyltetrahydrofolate:10-formyltetrahydrofolate isomerase (No1)
   5-formyltetrahydrofolic acid + ATP + H2O + 1.7042e-05 prot_P40099 => 10-formyl-THF + ADP + H+ + phosphate  (cytoplasm)
   Genes: FAU1

2590. L-tyrosine N-formyltransferase
   10-formyl-THF + L-tyrosine => H+ + N-formyl-L-tyrosine + THF  (cytoplasm)
   Genes: DIT1

2591. draw_prot_P40106
   27.8134 prot_pool => prot_P40106  (cytoplasm)
   Genes: GPP2

2592. glycerol-1-phosphate phosphohydrolase (No1)
   3.3347e-07 prot_P40106 + pmet_r_4435 => glycerol + phosphate  (cytoplasm)
   Genes: GPP2

2593. draw_prot_P40215
   62.7734 prot_pool => prot_P40215  (cytoplasm)
   Genes: NDE1

2594. draw_prot_P40308
   73.6118 prot_pool => prot_P40308  (cytoplasm)
   Genes: TGL3

2595. draw_prot_P40319
   39.4648 prot_pool => prot_P40319  (cytoplasm)
   Genes: ELO3

2596. draw_prot_P40345
   75.3924 prot_pool => prot_P40345  (cytoplasm)
   Genes: LRO1

2597. draw_prot_P40350
   38.3464 prot_pool => prot_P40350  (cytoplasm)
   Genes: ALG5

2598. draw_prot_P40351
   67.3842 prot_pool => prot_P40351  (cytoplasm)
   Genes: ALG8

2599. draw_prot_P40353
   61.0353 prot_pool => prot_P40353  (cytoplasm)
   Genes: ATF1

2600. draw_prot_P40360
   65.6095 prot_pool => prot_P40360  (cytoplasm)
   Genes: ARG2

2601. draw_prot_P40363
   33.9338 prot_pool => prot_P40363  (cytoplasm)
   Genes: YJL068C

2602. draw_prot_P40395
   121.648 prot_pool => prot_P40395  (cytoplasm)
   Genes: RIC1

2603. draw_prot_P40433
   93.4162 prot_pool => prot_P40433  (cytoplasm)
   Genes: PFK26

2604. draw_prot_P40459
   35.0319 prot_pool => prot_P40459  (cytoplasm)
   Genes: PAN6

2605. draw_prot_P40471
   32.8136 prot_pool => prot_P40471  (cytoplasm)
   Genes: AYR1

2606. draw_prot_P40495
   40.0685 prot_pool => prot_P40495  (cytoplasm)
   Genes: LYS12

2607. draw_prot_P40504
   61.4368 prot_pool => prot_P40504  (cytoplasm)
   Genes: KTR7

2608. draw_prot_P40506
   41.8664 prot_pool => prot_P40506  (cytoplasm)
   Genes: CAB2

2609. draw_prot_P40510
   51.1878 prot_pool => prot_P40510  (cytoplasm)
   Genes: SER33

2610. draw_prot_P40527
   130.217 prot_pool => prot_P40527  (cytoplasm)
   Genes: NEO1

2611. phosphatidyl-L-serine (1-16:0, 2-16:1) transport, ER membrane-Golgi membrane (No1)
   pmet_r_3813 [endoplasmic reticulum membrane] + 2.1786e-06 prot_P40527 [cytoplasm] => phosphatidyl-L-serine (1-16:0, 2-16:1) [Golgi membrane]
   Genes: NEO1

2612. phosphatidyl-L-serine (1-16:0, 2-16:1) transport, ER membrane-Golgi membrane (reversible) (arm)
   phosphatidyl-L-serine (1-16:0, 2-16:1) => pmet_r_3813_REV  (Golgi membrane)
   Genes: NEO1 or DNF3

2613. phosphatidyl-L-serine (1-16:0, 2-16:1) transport, ER membrane-Golgi membrane (reversible) (No1)
   2.1786e-06 prot_P40527 [cytoplasm] + pmet_r_3813_REV [Golgi membrane] => phosphatidyl-L-serine (1-16:0, 2-16:1) [endoplasmic reticulum membrane]
   Genes: NEO1

2614. phosphatidyl-L-serine (1-16:0, 2-16:1) [endoplasmic reticulum membrane] SLIME rxn
   phosphatidyl-L-serine (1-16:0, 2-16:1) [endoplasmic reticulum membrane] => 0.733964 phosphatidyl-L-serine backbone [endoplasmic reticulum membrane] + 0.256429 C16:0 chain [cytoplasm] + 0.254413 C16:1 chain [cytoplasm]
   Note: NOTES: pseudo-reaction part of the SLIMEr formalism (PR #112); units in mg/gDWh

2615. phosphatidyl-L-serine transport, ER membrane-cytoplasm
   phosphatidyl-L-serine backbone [endoplasmic reticulum membrane] => phosphatidyl-L-serine backbone [cytoplasm]
   Note: NOTES: pseudo-reaction part of the SLIMEr formalism (PR #112); units in mg/gDWh

2616. phosphatidyl-L-serine transport, ER membrane-cytoplasm (reversible)
   phosphatidyl-L-serine backbone [cytoplasm] => phosphatidyl-L-serine backbone [endoplasmic reticulum membrane]
   Note: NOTES: pseudo-reaction part of the SLIMEr formalism (PR #112); units in mg/gDWh

2617. phosphatidyl-L-serine (1-16:0, 2-16:1) transport, ER membrane-mitochondrial membrane
   phosphatidyl-L-serine (1-16:0, 2-16:1) [endoplasmic reticulum membrane] => phosphatidyl-L-serine (1-16:0, 2-16:1) [mitochondrial membrane]

2618. phosphatidyl-L-serine (1-16:0, 2-16:1) transport, ER membrane-mitochondrial membrane (reversible)
   phosphatidyl-L-serine (1-16:0, 2-16:1) [mitochondrial membrane] => phosphatidyl-L-serine (1-16:0, 2-16:1) [endoplasmic reticulum membrane]

2619. phosphatidyl-L-serine (1-16:0, 2-16:1) transport, ER membrane-vacuolar membrane
   phosphatidyl-L-serine (1-16:0, 2-16:1) [endoplasmic reticulum membrane] => phosphatidyl-L-serine (1-16:0, 2-16:1) [vacuolar membrane]

2620. phosphatidyl-L-serine (1-16:0, 2-16:1) transport, ER membrane-vacuolar membrane (reversible)
   phosphatidyl-L-serine (1-16:0, 2-16:1) [vacuolar membrane] => phosphatidyl-L-serine (1-16:0, 2-16:1) [endoplasmic reticulum membrane]

2621. phosphatidyl-L-serine (1-16:0, 2-16:1) transport, ER membrane-Golgi membrane (arm)
   phosphatidyl-L-serine (1-16:0, 2-16:1) => pmet_r_3813  (endoplasmic reticulum membrane)
   Genes: NEO1 or DNF3

2622. phosphatidyl-L-serine (1-16:0, 2-16:1) transport, ER membrane-Golgi membrane (No2)
   pmet_r_3813 [endoplasmic reticulum membrane] + 2.1786e-06 prot_Q12674 [cytoplasm] => phosphatidyl-L-serine (1-16:0, 2-16:1) [Golgi membrane]
   Genes: DNF3

2623. phosphatidyl-L-serine (1-16:0, 2-16:1) transport, ER membrane-cell envelope (No1)
   phosphatidyl-L-serine (1-16:0, 2-16:1) [endoplasmic reticulum membrane] + 2.1786e-06 prot_P40527 [cytoplasm] => phosphatidyl-L-serine (1-16:0, 2-16:1) [cell envelope]
   Genes: NEO1

2624. phosphatidyl-L-serine (1-16:0, 2-16:1) transport, ER membrane-cell envelope (reversible) (No1)
   phosphatidyl-L-serine (1-16:0, 2-16:1) [cell envelope] + 2.1786e-06 prot_P40527 [cytoplasm] => phosphatidyl-L-serine (1-16:0, 2-16:1) [endoplasmic reticulum membrane]
   Genes: NEO1

2625. phosphatidyl-L-serine (1-16:0, 2-16:1) transport, ER membrane-Golgi membrane (reversible) (No2)
   2.1786e-06 prot_Q12674 [cytoplasm] + pmet_r_3813_REV [Golgi membrane] => phosphatidyl-L-serine (1-16:0, 2-16:1) [endoplasmic reticulum membrane]
   Genes: DNF3

2626. phosphatidyl-L-serine (1-16:1, 2-16:1) transport, ER membrane-Golgi membrane (No1)
   2.1786e-06 prot_P40527 [cytoplasm] + pmet_r_3814 [endoplasmic reticulum membrane] => phosphatidyl-L-serine (1-16:1, 2-16:1) [Golgi membrane]
   Genes: NEO1

2627. phosphatidyl-L-serine (1-16:1, 2-16:1) transport, ER membrane-Golgi membrane (reversible) (arm)
   phosphatidyl-L-serine (1-16:1, 2-16:1) => pmet_r_3814_REV  (Golgi membrane)
   Genes: NEO1 or DNF3

2628. phosphatidyl-L-serine (1-16:1, 2-16:1) transport, ER membrane-Golgi membrane (reversible) (No1)
   2.1786e-06 prot_P40527 [cytoplasm] + pmet_r_3814_REV [Golgi membrane] => phosphatidyl-L-serine (1-16:1, 2-16:1) [endoplasmic reticulum membrane]
   Genes: NEO1

2629. phosphatidyl-L-serine (1-16:1, 2-16:1) [endoplasmic reticulum membrane] SLIME rxn
   phosphatidyl-L-serine (1-16:1, 2-16:1) [endoplasmic reticulum membrane] => 0.731948 phosphatidyl-L-serine backbone [endoplasmic reticulum membrane] + 0.508826 C16:1 chain [cytoplasm]
   Note: NOTES: pseudo-reaction part of the SLIMEr formalism (PR #112); units in mg/gDWh

2630. phosphatidyl-L-serine (1-16:1, 2-16:1) transport, ER membrane-mitochondrial membrane
   phosphatidyl-L-serine (1-16:1, 2-16:1) [endoplasmic reticulum membrane] => phosphatidyl-L-serine (1-16:1, 2-16:1) [mitochondrial membrane]

2631. phosphatidyl-L-serine (1-16:1, 2-16:1) transport, ER membrane-mitochondrial membrane (reversible)
   phosphatidyl-L-serine (1-16:1, 2-16:1) [mitochondrial membrane] => phosphatidyl-L-serine (1-16:1, 2-16:1) [endoplasmic reticulum membrane]

2632. phosphatidyl-L-serine (1-16:1, 2-16:1) transport, ER membrane-vacuolar membrane
   phosphatidyl-L-serine (1-16:1, 2-16:1) [endoplasmic reticulum membrane] => phosphatidyl-L-serine (1-16:1, 2-16:1) [vacuolar membrane]

2633. phosphatidyl-L-serine (1-16:1, 2-16:1) transport, ER membrane-vacuolar membrane (reversible)
   phosphatidyl-L-serine (1-16:1, 2-16:1) [vacuolar membrane] => phosphatidyl-L-serine (1-16:1, 2-16:1) [endoplasmic reticulum membrane]

2634. phosphatidyl-L-serine (1-16:1, 2-16:1) transport, ER membrane-Golgi membrane (arm)
   phosphatidyl-L-serine (1-16:1, 2-16:1) => pmet_r_3814  (endoplasmic reticulum membrane)
   Genes: NEO1 or DNF3

2635. phosphatidyl-L-serine (1-16:1, 2-16:1) transport, ER membrane-Golgi membrane (No2)
   2.1786e-06 prot_Q12674 [cytoplasm] + pmet_r_3814 [endoplasmic reticulum membrane] => phosphatidyl-L-serine (1-16:1, 2-16:1) [Golgi membrane]
   Genes: DNF3

2636. phosphatidyl-L-serine (1-16:1, 2-16:1) transport, ER membrane-cell envelope (No1)
   phosphatidyl-L-serine (1-16:1, 2-16:1) [endoplasmic reticulum membrane] + 2.1786e-06 prot_P40527 [cytoplasm] => phosphatidyl-L-serine (1-16:1, 2-16:1) [cell envelope]
   Genes: NEO1

2637. phosphatidyl-L-serine (1-16:1, 2-16:1) transport, ER membrane-cell envelope (reversible) (No1)
   phosphatidyl-L-serine (1-16:1, 2-16:1) [cell envelope] + 2.1786e-06 prot_P40527 [cytoplasm] => phosphatidyl-L-serine (1-16:1, 2-16:1) [endoplasmic reticulum membrane]
   Genes: NEO1

2638. phosphatidyl-L-serine (1-16:1, 2-16:1) transport, ER membrane-Golgi membrane (reversible) (No2)
   2.1786e-06 prot_Q12674 [cytoplasm] + pmet_r_3814_REV [Golgi membrane] => phosphatidyl-L-serine (1-16:1, 2-16:1) [endoplasmic reticulum membrane]
   Genes: DNF3

2639. phosphatidyl-L-serine (1-18:0, 2-16:1) transport, ER membrane-Golgi membrane (No1)
   2.1786e-06 prot_P40527 [cytoplasm] + pmet_r_3815 [endoplasmic reticulum membrane] => phosphatidyl-L-serine (1-18:0, 2-16:1) [Golgi membrane]
   Genes: NEO1

2640. phosphatidyl-L-serine (1-18:0, 2-16:1) transport, ER membrane-Golgi membrane (reversible) (arm)
   phosphatidyl-L-serine (1-18:0, 2-16:1) => pmet_r_3815_REV  (Golgi membrane)
   Genes: NEO1 or DNF3

2641. phosphatidyl-L-serine (1-18:0, 2-16:1) transport, ER membrane-Golgi membrane (reversible) (No1)
   2.1786e-06 prot_P40527 [cytoplasm] + pmet_r_3815_REV [Golgi membrane] => phosphatidyl-L-serine (1-18:0, 2-16:1) [endoplasmic reticulum membrane]
   Genes: NEO1

2642. phosphatidyl-L-serine (1-18:0, 2-16:1) [endoplasmic reticulum membrane] SLIME rxn
   phosphatidyl-L-serine (1-18:0, 2-16:1) [endoplasmic reticulum membrane] => 0.762018 phosphatidyl-L-serine backbone [endoplasmic reticulum membrane] + 0.254413 C16:1 chain [cytoplasm] + 0.284483 C18:0 chain [cytoplasm]
   Note: NOTES: pseudo-reaction part of the SLIMEr formalism (PR #112); units in mg/gDWh

2643. phosphatidyl-L-serine (1-18:0, 2-16:1) transport, ER membrane-mitochondrial membrane
   phosphatidyl-L-serine (1-18:0, 2-16:1) [endoplasmic reticulum membrane] => phosphatidyl-L-serine (1-18:0, 2-16:1) [mitochondrial membrane]

2644. phosphatidyl-L-serine (1-18:0, 2-16:1) transport, ER membrane-mitochondrial membrane (reversible)
   phosphatidyl-L-serine (1-18:0, 2-16:1) [mitochondrial membrane] => phosphatidyl-L-serine (1-18:0, 2-16:1) [endoplasmic reticulum membrane]

2645. phosphatidyl-L-serine (1-18:0, 2-16:1) transport, ER membrane-vacuolar membrane
   phosphatidyl-L-serine (1-18:0, 2-16:1) [endoplasmic reticulum membrane] => phosphatidyl-L-serine (1-18:0, 2-16:1) [vacuolar membrane]

2646. phosphatidyl-L-serine (1-18:0, 2-16:1) transport, ER membrane-vacuolar membrane (reversible)
   phosphatidyl-L-serine (1-18:0, 2-16:1) [vacuolar membrane] => phosphatidyl-L-serine (1-18:0, 2-16:1) [endoplasmic reticulum membrane]

2647. phosphatidyl-L-serine (1-18:0, 2-16:1) transport, ER membrane-Golgi membrane (arm)
   phosphatidyl-L-serine (1-18:0, 2-16:1) => pmet_r_3815  (endoplasmic reticulum membrane)
   Genes: NEO1 or DNF3

2648. phosphatidyl-L-serine (1-18:0, 2-16:1) transport, ER membrane-Golgi membrane (No2)
   2.1786e-06 prot_Q12674 [cytoplasm] + pmet_r_3815 [endoplasmic reticulum membrane] => phosphatidyl-L-serine (1-18:0, 2-16:1) [Golgi membrane]
   Genes: DNF3

2649. phosphatidyl-L-serine (1-18:0, 2-16:1) transport, ER membrane-cell envelope (No1)
   phosphatidyl-L-serine (1-18:0, 2-16:1) [endoplasmic reticulum membrane] + 2.1786e-06 prot_P40527 [cytoplasm] => phosphatidyl-L-serine (1-18:0, 2-16:1) [cell envelope]
   Genes: NEO1

2650. phosphatidyl-L-serine (1-18:0, 2-16:1) transport, ER membrane-cell envelope (reversible) (No1)
   phosphatidyl-L-serine (1-18:0, 2-16:1) [cell envelope] + 2.1786e-06 prot_P40527 [cytoplasm] => phosphatidyl-L-serine (1-18:0, 2-16:1) [endoplasmic reticulum membrane]
   Genes: NEO1

2651. phosphatidyl-L-serine (1-18:0, 2-16:1) transport, ER membrane-Golgi membrane (reversible) (No2)
   2.1786e-06 prot_Q12674 [cytoplasm] + pmet_r_3815_REV [Golgi membrane] => phosphatidyl-L-serine (1-18:0, 2-16:1) [endoplasmic reticulum membrane]
   Genes: DNF3

2652. phosphatidyl-L-serine (1-18:1, 2-16:1) transport, ER membrane-Golgi membrane (No1)
   2.1786e-06 prot_P40527 [cytoplasm] + pmet_r_3816 [endoplasmic reticulum membrane] => phosphatidyl-L-serine (1-18:1, 2-16:1) [Golgi membrane]
   Genes: NEO1

2653. phosphatidyl-L-serine (1-18:1, 2-16:1) transport, ER membrane-Golgi membrane (reversible) (arm)
   phosphatidyl-L-serine (1-18:1, 2-16:1) => pmet_r_3816_REV  (Golgi membrane)
   Genes: NEO1 or DNF3

2654. phosphatidyl-L-serine (1-18:1, 2-16:1) transport, ER membrane-Golgi membrane (reversible) (No1)
   2.1786e-06 prot_P40527 [cytoplasm] + pmet_r_3816_REV [Golgi membrane] => phosphatidyl-L-serine (1-18:1, 2-16:1) [endoplasmic reticulum membrane]
   Genes: NEO1

2655. phosphatidyl-L-serine (1-18:1, 2-16:1) [endoplasmic reticulum membrane] SLIME rxn
   phosphatidyl-L-serine (1-18:1, 2-16:1) [endoplasmic reticulum membrane] => 0.760002 phosphatidyl-L-serine backbone [endoplasmic reticulum membrane] + 0.254413 C16:1 chain [cytoplasm] + 0.282467 C18:1 chain [cytoplasm]
   Note: NOTES: pseudo-reaction part of the SLIMEr formalism (PR #112); units in mg/gDWh

2656. phosphatidyl-L-serine (1-18:1, 2-16:1) transport, ER membrane-mitochondrial membrane
   phosphatidyl-L-serine (1-18:1, 2-16:1) [endoplasmic reticulum membrane] => phosphatidyl-L-serine (1-18:1, 2-16:1) [mitochondrial membrane]

2657. phosphatidyl-L-serine (1-18:1, 2-16:1) transport, ER membrane-mitochondrial membrane (reversible)
   phosphatidyl-L-serine (1-18:1, 2-16:1) [mitochondrial membrane] => phosphatidyl-L-serine (1-18:1, 2-16:1) [endoplasmic reticulum membrane]

2658. phosphatidyl-L-serine (1-18:1, 2-16:1) transport, ER membrane-vacuolar membrane
   phosphatidyl-L-serine (1-18:1, 2-16:1) [endoplasmic reticulum membrane] => phosphatidyl-L-serine (1-18:1, 2-16:1) [vacuolar membrane]

2659. phosphatidyl-L-serine (1-18:1, 2-16:1) transport, ER membrane-vacuolar membrane (reversible)
   phosphatidyl-L-serine (1-18:1, 2-16:1) [vacuolar membrane] => phosphatidyl-L-serine (1-18:1, 2-16:1) [endoplasmic reticulum membrane]

2660. phosphatidyl-L-serine (1-18:1, 2-16:1) transport, ER membrane-Golgi membrane (arm)
   phosphatidyl-L-serine (1-18:1, 2-16:1) => pmet_r_3816  (endoplasmic reticulum membrane)
   Genes: NEO1 or DNF3

2661. phosphatidyl-L-serine (1-18:1, 2-16:1) transport, ER membrane-Golgi membrane (No2)
   2.1786e-06 prot_Q12674 [cytoplasm] + pmet_r_3816 [endoplasmic reticulum membrane] => phosphatidyl-L-serine (1-18:1, 2-16:1) [Golgi membrane]
   Genes: DNF3

2662. phosphatidyl-L-serine (1-18:1, 2-16:1) transport, ER membrane-cell envelope (No1)
   phosphatidyl-L-serine (1-18:1, 2-16:1) [endoplasmic reticulum membrane] + 2.1786e-06 prot_P40527 [cytoplasm] => phosphatidyl-L-serine (1-18:1, 2-16:1) [cell envelope]
   Genes: NEO1

2663. phosphatidyl-L-serine (1-18:1, 2-16:1) transport, ER membrane-cell envelope (reversible) (No1)
   phosphatidyl-L-serine (1-18:1, 2-16:1) [cell envelope] + 2.1786e-06 prot_P40527 [cytoplasm] => phosphatidyl-L-serine (1-18:1, 2-16:1) [endoplasmic reticulum membrane]
   Genes: NEO1

2664. phosphatidyl-L-serine (1-18:1, 2-16:1) transport, ER membrane-Golgi membrane (reversible) (No2)
   2.1786e-06 prot_Q12674 [cytoplasm] + pmet_r_3816_REV [Golgi membrane] => phosphatidyl-L-serine (1-18:1, 2-16:1) [endoplasmic reticulum membrane]
   Genes: DNF3

2665. phosphatidyl-L-serine (1-16:0, 2-18:1) transport, ER membrane-Golgi membrane (No1)
   2.1786e-06 prot_P40527 [cytoplasm] + pmet_r_3817 [endoplasmic reticulum membrane] => phosphatidyl-L-serine (1-16:0, 2-18:1) [Golgi membrane]
   Genes: NEO1

2666. phosphatidyl-L-serine (1-16:0, 2-18:1) transport, ER membrane-Golgi membrane (reversible) (arm)
   phosphatidyl-L-serine (1-16:0, 2-18:1) => pmet_r_3817_REV  (Golgi membrane)
   Genes: NEO1 or DNF3

2667. phosphatidyl-L-serine (1-16:0, 2-18:1) transport, ER membrane-Golgi membrane (reversible) (No1)
   2.1786e-06 prot_P40527 [cytoplasm] + pmet_r_3817_REV [Golgi membrane] => phosphatidyl-L-serine (1-16:0, 2-18:1) [endoplasmic reticulum membrane]
   Genes: NEO1

2668. phosphatidyl-L-serine (1-16:0, 2-18:1) [endoplasmic reticulum membrane] SLIME rxn
   phosphatidyl-L-serine (1-16:0, 2-18:1) [endoplasmic reticulum membrane] => 0.762018 phosphatidyl-L-serine backbone [endoplasmic reticulum membrane] + 0.256429 C16:0 chain [cytoplasm] + 0.282467 C18:1 chain [cytoplasm]
   Note: NOTES: pseudo-reaction part of the SLIMEr formalism (PR #112); units in mg/gDWh

2669. phosphatidyl-L-serine (1-16:0, 2-18:1) transport, ER membrane-mitochondrial membrane
   phosphatidyl-L-serine (1-16:0, 2-18:1) [endoplasmic reticulum membrane] => phosphatidyl-L-serine (1-16:0, 2-18:1) [mitochondrial membrane]

2670. phosphatidyl-L-serine (1-16:0, 2-18:1) transport, ER membrane-mitochondrial membrane (reversible)
   phosphatidyl-L-serine (1-16:0, 2-18:1) [mitochondrial membrane] => phosphatidyl-L-serine (1-16:0, 2-18:1) [endoplasmic reticulum membrane]

2671. phosphatidyl-L-serine (1-16:0, 2-18:1) transport, ER membrane-vacuolar membrane
   phosphatidyl-L-serine (1-16:0, 2-18:1) [endoplasmic reticulum membrane] => phosphatidyl-L-serine (1-16:0, 2-18:1) [vacuolar membrane]

2672. phosphatidyl-L-serine (1-16:0, 2-18:1) transport, ER membrane-vacuolar membrane (reversible)
   phosphatidyl-L-serine (1-16:0, 2-18:1) [vacuolar membrane] => phosphatidyl-L-serine (1-16:0, 2-18:1) [endoplasmic reticulum membrane]

2673. phosphatidyl-L-serine (1-16:0, 2-18:1) transport, ER membrane-Golgi membrane (arm)
   phosphatidyl-L-serine (1-16:0, 2-18:1) => pmet_r_3817  (endoplasmic reticulum membrane)
   Genes: NEO1 or DNF3

2674. phosphatidyl-L-serine (1-16:0, 2-18:1) transport, ER membrane-Golgi membrane (No2)
   2.1786e-06 prot_Q12674 [cytoplasm] + pmet_r_3817 [endoplasmic reticulum membrane] => phosphatidyl-L-serine (1-16:0, 2-18:1) [Golgi membrane]
   Genes: DNF3

2675. phosphatidyl-L-serine (1-16:0, 2-18:1) transport, ER membrane-cell envelope (No1)
   phosphatidyl-L-serine (1-16:0, 2-18:1) [endoplasmic reticulum membrane] + 2.1786e-06 prot_P40527 [cytoplasm] => phosphatidyl-L-serine (1-16:0, 2-18:1) [cell envelope]
   Genes: NEO1

2676. phosphatidyl-L-serine (1-16:0, 2-18:1) transport, ER membrane-cell envelope (reversible) (No1)
   phosphatidyl-L-serine (1-16:0, 2-18:1) [cell envelope] + 2.1786e-06 prot_P40527 [cytoplasm] => phosphatidyl-L-serine (1-16:0, 2-18:1) [endoplasmic reticulum membrane]
   Genes: NEO1

2677. phosphatidyl-L-serine (1-16:0, 2-18:1) transport, ER membrane-Golgi membrane (reversible) (No2)
   2.1786e-06 prot_Q12674 [cytoplasm] + pmet_r_3817_REV [Golgi membrane] => phosphatidyl-L-serine (1-16:0, 2-18:1) [endoplasmic reticulum membrane]
   Genes: DNF3

2678. phosphatidyl-L-serine (1-16:1, 2-18:1) transport, ER membrane-Golgi membrane (No1)
   2.1786e-06 prot_P40527 [cytoplasm] + pmet_r_3818 [endoplasmic reticulum membrane] => phosphatidyl-L-serine (1-16:1, 2-18:1) [Golgi membrane]
   Genes: NEO1

2679. phosphatidyl-L-serine (1-16:1, 2-18:1) transport, ER membrane-Golgi membrane (reversible) (arm)
   phosphatidyl-L-serine (1-16:1, 2-18:1) => pmet_r_3818_REV  (Golgi membrane)
   Genes: NEO1 or DNF3

2680. phosphatidyl-L-serine (1-16:1, 2-18:1) transport, ER membrane-Golgi membrane (reversible) (No1)
   2.1786e-06 prot_P40527 [cytoplasm] + pmet_r_3818_REV [Golgi membrane] => phosphatidyl-L-serine (1-16:1, 2-18:1) [endoplasmic reticulum membrane]
   Genes: NEO1

2681. phosphatidyl-L-serine (1-16:1, 2-18:1) [endoplasmic reticulum membrane] SLIME rxn
   phosphatidyl-L-serine (1-16:1, 2-18:1) [endoplasmic reticulum membrane] => 0.760002 phosphatidyl-L-serine backbone [endoplasmic reticulum membrane] + 0.254413 C16:1 chain [cytoplasm] + 0.282467 C18:1 chain [cytoplasm]
   Note: NOTES: pseudo-reaction part of the SLIMEr formalism (PR #112); units in mg/gDWh

2682. phosphatidyl-L-serine (1-16:1, 2-18:1) transport, ER membrane-mitochondrial membrane
   phosphatidyl-L-serine (1-16:1, 2-18:1) [endoplasmic reticulum membrane] => phosphatidyl-L-serine (1-16:1, 2-18:1) [mitochondrial membrane]

2683. phosphatidyl-L-serine (1-16:1, 2-18:1) transport, ER membrane-mitochondrial membrane (reversible)
   phosphatidyl-L-serine (1-16:1, 2-18:1) [mitochondrial membrane] => phosphatidyl-L-serine (1-16:1, 2-18:1) [endoplasmic reticulum membrane]

2684. phosphatidyl-L-serine (1-16:1, 2-18:1) transport, ER membrane-vacuolar membrane
   phosphatidyl-L-serine (1-16:1, 2-18:1) [endoplasmic reticulum membrane] => phosphatidyl-L-serine (1-16:1, 2-18:1) [vacuolar membrane]

2685. phosphatidyl-L-serine (1-16:1, 2-18:1) transport, ER membrane-vacuolar membrane (reversible)
   phosphatidyl-L-serine (1-16:1, 2-18:1) [vacuolar membrane] => phosphatidyl-L-serine (1-16:1, 2-18:1) [endoplasmic reticulum membrane]

2686. phosphatidyl-L-serine (1-16:1, 2-18:1) transport, ER membrane-Golgi membrane (arm)
   phosphatidyl-L-serine (1-16:1, 2-18:1) => pmet_r_3818  (endoplasmic reticulum membrane)
   Genes: NEO1 or DNF3

2687. phosphatidyl-L-serine (1-16:1, 2-18:1) transport, ER membrane-Golgi membrane (No2)
   2.1786e-06 prot_Q12674 [cytoplasm] + pmet_r_3818 [endoplasmic reticulum membrane] => phosphatidyl-L-serine (1-16:1, 2-18:1) [Golgi membrane]
   Genes: DNF3

2688. phosphatidyl-L-serine (1-16:1, 2-18:1) transport, ER membrane-cell envelope (No1)
   phosphatidyl-L-serine (1-16:1, 2-18:1) [endoplasmic reticulum membrane] + 2.1786e-06 prot_P40527 [cytoplasm] => phosphatidyl-L-serine (1-16:1, 2-18:1) [cell envelope]
   Genes: NEO1

2689. phosphatidyl-L-serine (1-16:1, 2-18:1) transport, ER membrane-cell envelope (reversible) (No1)
   phosphatidyl-L-serine (1-16:1, 2-18:1) [cell envelope] + 2.1786e-06 prot_P40527 [cytoplasm] => phosphatidyl-L-serine (1-16:1, 2-18:1) [endoplasmic reticulum membrane]
   Genes: NEO1

2690. phosphatidyl-L-serine (1-16:1, 2-18:1) transport, ER membrane-Golgi membrane (reversible) (No2)
   2.1786e-06 prot_Q12674 [cytoplasm] + pmet_r_3818_REV [Golgi membrane] => phosphatidyl-L-serine (1-16:1, 2-18:1) [endoplasmic reticulum membrane]
   Genes: DNF3

2691. phosphatidyl-L-serine (1-18:0, 2-18:1) transport, ER membrane-Golgi membrane (No1)
   2.1786e-06 prot_P40527 [cytoplasm] + pmet_r_3819 [endoplasmic reticulum membrane] => phosphatidyl-L-serine (1-18:0, 2-18:1) [Golgi membrane]
   Genes: NEO1

2692. phosphatidyl-L-serine (1-18:0, 2-18:1) transport, ER membrane-Golgi membrane (reversible) (arm)
   phosphatidyl-L-serine (1-18:0, 2-18:1) => pmet_r_3819_REV  (Golgi membrane)
   Genes: NEO1 or DNF3

2693. phosphatidyl-L-serine (1-18:0, 2-18:1) transport, ER membrane-Golgi membrane (reversible) (No1)
   2.1786e-06 prot_P40527 [cytoplasm] + pmet_r_3819_REV [Golgi membrane] => phosphatidyl-L-serine (1-18:0, 2-18:1) [endoplasmic reticulum membrane]
   Genes: NEO1

2694. phosphatidyl-L-serine (1-18:0, 2-18:1) [endoplasmic reticulum membrane] SLIME rxn
   phosphatidyl-L-serine (1-18:0, 2-18:1) [endoplasmic reticulum membrane] => 0.790072 phosphatidyl-L-serine backbone [endoplasmic reticulum membrane] + 0.284483 C18:0 chain [cytoplasm] + 0.282467 C18:1 chain [cytoplasm]
   Note: NOTES: pseudo-reaction part of the SLIMEr formalism (PR #112); units in mg/gDWh

2695. phosphatidyl-L-serine (1-18:0, 2-18:1) transport, ER membrane-mitochondrial membrane
   phosphatidyl-L-serine (1-18:0, 2-18:1) [endoplasmic reticulum membrane] => phosphatidyl-L-serine (1-18:0, 2-18:1) [mitochondrial membrane]

2696. phosphatidyl-L-serine (1-18:0, 2-18:1) transport, ER membrane-mitochondrial membrane (reversible)
   phosphatidyl-L-serine (1-18:0, 2-18:1) [mitochondrial membrane] => phosphatidyl-L-serine (1-18:0, 2-18:1) [endoplasmic reticulum membrane]

2697. phosphatidyl-L-serine (1-18:0, 2-18:1) transport, ER membrane-vacuolar membrane
   phosphatidyl-L-serine (1-18:0, 2-18:1) [endoplasmic reticulum membrane] => phosphatidyl-L-serine (1-18:0, 2-18:1) [vacuolar membrane]

2698. phosphatidyl-L-serine (1-18:0, 2-18:1) transport, ER membrane-vacuolar membrane (reversible)
   phosphatidyl-L-serine (1-18:0, 2-18:1) [vacuolar membrane] => phosphatidyl-L-serine (1-18:0, 2-18:1) [endoplasmic reticulum membrane]

2699. phosphatidyl-L-serine (1-18:0, 2-18:1) transport, ER membrane-Golgi membrane (arm)
   phosphatidyl-L-serine (1-18:0, 2-18:1) => pmet_r_3819  (endoplasmic reticulum membrane)
   Genes: NEO1 or DNF3

2700. phosphatidyl-L-serine (1-18:0, 2-18:1) transport, ER membrane-Golgi membrane (No2)
   2.1786e-06 prot_Q12674 [cytoplasm] + pmet_r_3819 [endoplasmic reticulum membrane] => phosphatidyl-L-serine (1-18:0, 2-18:1) [Golgi membrane]
   Genes: DNF3

2701. phosphatidyl-L-serine (1-18:0, 2-18:1) transport, ER membrane-cell envelope (No1)
   phosphatidyl-L-serine (1-18:0, 2-18:1) [endoplasmic reticulum membrane] + 2.1786e-06 prot_P40527 [cytoplasm] => phosphatidyl-L-serine (1-18:0, 2-18:1) [cell envelope]
   Genes: NEO1

2702. phosphatidyl-L-serine (1-18:0, 2-18:1) transport, ER membrane-cell envelope (reversible) (No1)
   phosphatidyl-L-serine (1-18:0, 2-18:1) [cell envelope] + 2.1786e-06 prot_P40527 [cytoplasm] => phosphatidyl-L-serine (1-18:0, 2-18:1) [endoplasmic reticulum membrane]
   Genes: NEO1

2703. phosphatidyl-L-serine (1-18:0, 2-18:1) transport, ER membrane-Golgi membrane (reversible) (No2)
   2.1786e-06 prot_Q12674 [cytoplasm] + pmet_r_3819_REV [Golgi membrane] => phosphatidyl-L-serine (1-18:0, 2-18:1) [endoplasmic reticulum membrane]
   Genes: DNF3

2704. phosphatidyl-L-serine (1-18:1, 2-18:1) transport, ER membrane-Golgi membrane (No1)
   2.1786e-06 prot_P40527 [cytoplasm] + pmet_r_3820 [endoplasmic reticulum membrane] => phosphatidyl-L-serine (1-18:1, 2-18:1) [Golgi membrane]
   Genes: NEO1

2705. phosphatidyl-L-serine (1-18:1, 2-18:1) transport, ER membrane-Golgi membrane (reversible) (arm)
   phosphatidyl-L-serine (1-18:1, 2-18:1) => pmet_r_3820_REV  (Golgi membrane)
   Genes: NEO1 or DNF3

2706. phosphatidyl-L-serine (1-18:1, 2-18:1) transport, ER membrane-Golgi membrane (reversible) (No1)
   2.1786e-06 prot_P40527 [cytoplasm] + pmet_r_3820_REV [Golgi membrane] => phosphatidyl-L-serine (1-18:1, 2-18:1) [endoplasmic reticulum membrane]
   Genes: NEO1

2707. phosphatidyl-L-serine (1-18:1, 2-18:1) [endoplasmic reticulum membrane] SLIME rxn
   phosphatidyl-L-serine (1-18:1, 2-18:1) [endoplasmic reticulum membrane] => 0.788056 phosphatidyl-L-serine backbone [endoplasmic reticulum membrane] + 0.564934 C18:1 chain [cytoplasm]
   Note: NOTES: pseudo-reaction part of the SLIMEr formalism (PR #112); units in mg/gDWh

2708. phosphatidyl-L-serine (1-18:1, 2-18:1) transport, ER membrane-mitochondrial membrane
   phosphatidyl-L-serine (1-18:1, 2-18:1) [endoplasmic reticulum membrane] => phosphatidyl-L-serine (1-18:1, 2-18:1) [mitochondrial membrane]

2709. phosphatidyl-L-serine (1-18:1, 2-18:1) transport, ER membrane-mitochondrial membrane (reversible)
   phosphatidyl-L-serine (1-18:1, 2-18:1) [mitochondrial membrane] => phosphatidyl-L-serine (1-18:1, 2-18:1) [endoplasmic reticulum membrane]

2710. phosphatidyl-L-serine (1-18:1, 2-18:1) transport, ER membrane-vacuolar membrane
   phosphatidyl-L-serine (1-18:1, 2-18:1) [endoplasmic reticulum membrane] => phosphatidyl-L-serine (1-18:1, 2-18:1) [vacuolar membrane]

2711. phosphatidyl-L-serine (1-18:1, 2-18:1) transport, ER membrane-vacuolar membrane (reversible)
   phosphatidyl-L-serine (1-18:1, 2-18:1) [vacuolar membrane] => phosphatidyl-L-serine (1-18:1, 2-18:1) [endoplasmic reticulum membrane]

2712. phosphatidyl-L-serine (1-18:1, 2-18:1) transport, ER membrane-Golgi membrane (arm)
   phosphatidyl-L-serine (1-18:1, 2-18:1) => pmet_r_3820  (endoplasmic reticulum membrane)
   Genes: NEO1 or DNF3

2713. phosphatidyl-L-serine (1-18:1, 2-18:1) transport, ER membrane-Golgi membrane (No2)
   2.1786e-06 prot_Q12674 [cytoplasm] + pmet_r_3820 [endoplasmic reticulum membrane] => phosphatidyl-L-serine (1-18:1, 2-18:1) [Golgi membrane]
   Genes: DNF3

2714. phosphatidyl-L-serine (1-18:1, 2-18:1) transport, ER membrane-cell envelope (No1)
   phosphatidyl-L-serine (1-18:1, 2-18:1) [endoplasmic reticulum membrane] + 2.1786e-06 prot_P40527 [cytoplasm] => phosphatidyl-L-serine (1-18:1, 2-18:1) [cell envelope]
   Genes: NEO1

2715. phosphatidyl-L-serine (1-18:1, 2-18:1) transport, ER membrane-cell envelope (reversible) (No1)
   phosphatidyl-L-serine (1-18:1, 2-18:1) [cell envelope] + 2.1786e-06 prot_P40527 [cytoplasm] => phosphatidyl-L-serine (1-18:1, 2-18:1) [endoplasmic reticulum membrane]
   Genes: NEO1

2716. phosphatidyl-L-serine (1-18:1, 2-18:1) transport, ER membrane-Golgi membrane (reversible) (No2)
   2.1786e-06 prot_Q12674 [cytoplasm] + pmet_r_3820_REV [Golgi membrane] => phosphatidyl-L-serine (1-18:1, 2-18:1) [endoplasmic reticulum membrane]
   Genes: DNF3

2717. draw_prot_P40545
   29.5562 prot_pool => prot_P40545  (cytoplasm)
   Genes: HIS6

2718. draw_prot_P40553
   24.1193 prot_pool => prot_P40553  (cytoplasm)
   Genes: DOT5

2719. draw_prot_P40559
   108.428 prot_pool => prot_P40559  (cytoplasm)
   Genes: INP51

2720. draw_prot_P40579
   27.4802 prot_pool => prot_P40579  (cytoplasm)
   Genes: NRE1

2721. draw_prot_P40580
   28.8039 prot_pool => prot_P40580  (cytoplasm)
   Genes: IRC24

2722. draw_prot_P40581
   18.6412 prot_pool => prot_P40581  (cytoplasm)
   Genes: HYR1

2723. draw_prot_P40582
   26.7946 prot_pool => prot_P40582  (cytoplasm)
   Genes: GTT1

2724. draw_prot_P40825
   110.058 prot_pool => prot_P40825  (cytoplasm)
   Genes: ALA1

2725. draw_prot_P40857
   24.5105 prot_pool => prot_P40857  (cytoplasm)
   Genes: PHS1

2726. draw_prot_P40884
   67.556 prot_pool => prot_P40884  (cytoplasm)
   Genes: IMA5

2727. draw_prot_P40970
   63.1103 prot_pool => prot_P40970  (cytoplasm)
   Genes: LCB2

2728. draw_prot_P40975
   4.848 prot_pool => prot_P40975  (cytoplasm)
   Genes: PMP2

2729. draw_prot_P40988
   62.7913 prot_pool => prot_P40988  (cytoplasm)
   Genes: FET4

2730. draw_prot_P40989
   216.988 prot_pool => prot_P40989  (cytoplasm)
   Genes: GSC2

2731. draw_prot_P41277
   27.9465 prot_pool => prot_P41277  (cytoplasm)
   Genes: GPP1

2732. glycerol-1-phosphate phosphohydrolase (No4)
   3.3347e-07 prot_P41277 + pmet_r_4435 => glycerol + phosphate  (cytoplasm)
   Genes: GPP1

2733. draw_prot_P41338
   41.7282 prot_pool => prot_P41338  (cytoplasm)
   Genes: ERG10

2734. draw_prot_P41734
   27.3459 prot_pool => prot_P41734  (cytoplasm)
   Genes: IAH1

2735. draw_prot_P41735
   26.0594 prot_pool => prot_P41735  (cytoplasm)
   Genes: CAT5

2736. draw_prot_P41807
   54.4152 prot_pool => prot_P41807  (cytoplasm)
   Genes: VMA13

2737. draw_prot_P41835
   58.0581 prot_pool => prot_P41835  (cytoplasm)
   Genes: THI6

2738. draw_prot_P41903
   40.2593 prot_pool => prot_P41903  (cytoplasm)
   Genes: TES1

2739. draw_prot_P41911
   49.4211 prot_pool => prot_P41911  (cytoplasm)
   Genes: GPD2

2740. draw_prot_P41921
   53.4402 prot_pool => prot_P41921  (cytoplasm)
   Genes: GLR1

2741. draw_prot_P41939
   46.5617 prot_pool => prot_P41939  (cytoplasm)
   Genes: IDP2

2742. draw_prot_P41940
   39.5654 prot_pool => prot_P41940  (cytoplasm)
   Genes: PSA1

2743. draw_prot_P42222
   47.3122 prot_pool => prot_P42222  (cytoplasm)
   Genes: ERR3

2744. draw_prot_P42826
   68.3202 prot_pool => prot_P42826  (cytoplasm)
   Genes: XKS1

2745. draw_prot_P42837
   101.745 prot_pool => prot_P42837  (cytoplasm)
   Genes: FIG4

2746. PI 3,5-P2 phosphatase (1-16:0, 2-16:1), vacuolar membrane (No1)
   H2O [vacuolar membrane] + 1-phosphatidyl-1D-myo-inositol 3,5-bisphosphate (1-16:0, 2-16:1) [vacuolar membrane] + 3.3347e-07 prot_P42837 [cytoplasm] + 3.3347e-07 prot_Q06708 [cytoplasm] => phosphate [vacuolar membrane] + 1-phosphatidyl-1D-myo-inositol 3-phosphate (1-16:0, 2-16:1) [vacuolar membrane]
   Genes: VAC14 and FIG4

2747. 1-phosphatidyl-1D-myo-inositol 3-phosphate (1-16:0, 2-16:1) transport, vacuolar membrane-ER membrane
   1-phosphatidyl-1D-myo-inositol 3-phosphate (1-16:0, 2-16:1) [vacuolar membrane] => 1-phosphatidyl-1D-myo-inositol 3-phosphate (1-16:0, 2-16:1) [endoplasmic reticulum membrane]

2748. 1-phosphatidyl-1D-myo-inositol 3-phosphate (1-16:0, 2-16:1) transport, vacuolar membrane-ER membrane (reversible)
   1-phosphatidyl-1D-myo-inositol 3-phosphate (1-16:0, 2-16:1) [endoplasmic reticulum membrane] => 1-phosphatidyl-1D-myo-inositol 3-phosphate (1-16:0, 2-16:1) [vacuolar membrane]

2749. 1-phosphatidyl-1D-myo-inositol 3-phosphate (1-16:0, 2-16:1) transport, vacuolar membrane-Golgi membrane
   1-phosphatidyl-1D-myo-inositol 3-phosphate (1-16:0, 2-16:1) [vacuolar membrane] => 1-phosphatidyl-1D-myo-inositol 3-phosphate (1-16:0, 2-16:1) [Golgi membrane]

2750. 1-phosphatidyl-1D-myo-inositol 3-phosphate (1-16:0, 2-16:1) transport, vacuolar membrane-Golgi membrane (reversible)
   1-phosphatidyl-1D-myo-inositol 3-phosphate (1-16:0, 2-16:1) [Golgi membrane] => 1-phosphatidyl-1D-myo-inositol 3-phosphate (1-16:0, 2-16:1) [vacuolar membrane]

2751. PI 3,5-P2 phosphatase (1-16:1, 2-16:1), vacuolar membrane (No1)
   H2O [vacuolar membrane] + 1-phosphatidyl-1D-myo-inositol 3,5-bisphosphate (1-16:1, 2-16:1) [vacuolar membrane] + 3.3347e-07 prot_P42837 [cytoplasm] + 3.3347e-07 prot_Q06708 [cytoplasm] => phosphate [vacuolar membrane] + 1-phosphatidyl-1D-myo-inositol 3-phosphate (1-16:1, 2-16:1) [vacuolar membrane]
   Genes: VAC14 and FIG4

2752. 1-phosphatidyl-1D-myo-inositol 3-phosphate (1-16:1, 2-16:1) transport, vacuolar membrane-ER membrane
   1-phosphatidyl-1D-myo-inositol 3-phosphate (1-16:1, 2-16:1) [vacuolar membrane] => 1-phosphatidyl-1D-myo-inositol 3-phosphate (1-16:1, 2-16:1) [endoplasmic reticulum membrane]

2753. 1-phosphatidyl-1D-myo-inositol 3-phosphate (1-16:1, 2-16:1) transport, vacuolar membrane-ER membrane (reversible)
   1-phosphatidyl-1D-myo-inositol 3-phosphate (1-16:1, 2-16:1) [endoplasmic reticulum membrane] => 1-phosphatidyl-1D-myo-inositol 3-phosphate (1-16:1, 2-16:1) [vacuolar membrane]

2754. 1-phosphatidyl-1D-myo-inositol 3-phosphate (1-16:1, 2-16:1) transport, vacuolar membrane-Golgi membrane
   1-phosphatidyl-1D-myo-inositol 3-phosphate (1-16:1, 2-16:1) [vacuolar membrane] => 1-phosphatidyl-1D-myo-inositol 3-phosphate (1-16:1, 2-16:1) [Golgi membrane]

2755. 1-phosphatidyl-1D-myo-inositol 3-phosphate (1-16:1, 2-16:1) transport, vacuolar membrane-Golgi membrane (reversible)
   1-phosphatidyl-1D-myo-inositol 3-phosphate (1-16:1, 2-16:1) [Golgi membrane] => 1-phosphatidyl-1D-myo-inositol 3-phosphate (1-16:1, 2-16:1) [vacuolar membrane]

2756. PI 3,5-P2 phosphatase (1-18:0, 2-16:1), vacuolar membrane (No1)
   H2O [vacuolar membrane] + 1-phosphatidyl-1D-myo-inositol 3,5-bisphosphate (1-18:0, 2-16:1) [vacuolar membrane] + 3.3347e-07 prot_P42837 [cytoplasm] + 3.3347e-07 prot_Q06708 [cytoplasm] => phosphate [vacuolar membrane] + 1-phosphatidyl-1D-myo-inositol 3-phosphate (1-18:0, 2-16:1) [vacuolar membrane]
   Genes: VAC14 and FIG4

2757. 1-phosphatidyl-1D-myo-inositol 3-phosphate (1-18:0, 2-16:1) transport, vacuolar membrane-ER membrane
   1-phosphatidyl-1D-myo-inositol 3-phosphate (1-18:0, 2-16:1) [vacuolar membrane] => 1-phosphatidyl-1D-myo-inositol 3-phosphate (1-18:0, 2-16:1) [endoplasmic reticulum membrane]